Purine metabolism - Branchiostoma floridae (Florida lancelet)
KEGG pathway bfo00230
Organism: Branchiostoma floridae (Florida lancelet) (Eukaryotes > Animals > other Chordates > Cephalochordates)
Genes are placed on KEGG's reference pathway by orthology. The organism may not use every step.
Class: Metabolism > Nucleotide metabolism

[De novo purine biosynthesis, PRPP + glutamine => IMP (module M00048, complete in this genome)]
(1) 5-Phospho-alpha-D-ribose 1-diphosphate + L-Glutamine => 5-Phosphoribosylamine. 5-Phosphoribosylamine + Diphosphate + L-Glutamate <=> L-Glutamine + 5-Phospho-alpha-D-ribose 1-diphosphate + H2O (R01072, EC 2.4.2.14). Catalysed by amidophosphoribosyltransferase: 118419419.
(2) 5-Phosphoribosylamine => 5'-Phosphoribosylglycinamide. ATP + 5-Phosphoribosylamine + Glycine <=> ADP + Orthophosphate + 5'-Phosphoribosylglycinamide (R04144, EC 6.3.4.13). Catalysed by phosphoribosylamine--glycine ligase / phosphoribosylglycinamide formyltransferase / phosphoribosylformylglycinamidine cyclo-ligase: 118423361.
(3) 5'-Phosphoribosylglycinamide => 5'-Phosphoribosyl-N-formylglycinamide. 10-Formyltetrahydrofolate + 5'-Phosphoribosylglycinamide <=> Tetrahydrofolate + 5'-Phosphoribosyl-N-formylglycinamide (R04325, EC 2.1.2.2). Catalysed by phosphoribosylamine--glycine ligase / phosphoribosylglycinamide formyltransferase / phosphoribosylformylglycinamidine cyclo-ligase: 118423361.
(4) 5'-Phosphoribosyl-N-formylglycinamide => 2-(Formamido)-N1-(5'-phosphoribosyl)acetamidine. ATP + 5'-Phosphoribosyl-N-formylglycinamide + L-Glutamine + H2O <=> ADP + Orthophosphate + 2-(Formamido)-N1-(5'-phosphoribosyl)acetamidine + L-Glutamate (R04463, EC 6.3.5.3). Catalysed by phosphoribosylformylglycinamidine synthase: 118418946.
(5) 2-(Formamido)-N1-(5'-phosphoribosyl)acetamidine => Aminoimidazole ribotide. ATP + 2-(Formamido)-N1-(5'-phosphoribosyl)acetamidine <=> ADP + Orthophosphate + Aminoimidazole ribotide (R04208, EC 6.3.3.1). Catalysed by phosphoribosylamine--glycine ligase / phosphoribosylglycinamide formyltransferase / phosphoribosylformylglycinamidine cyclo-ligase: 118423361.
(6) Aminoimidazole ribotide => 5-Carboxyamino-1-(5-phospho-D-ribosyl)imidazole. Reaction R07404. No gene is listed for this step.
(7) 5-Carboxyamino-1-(5-phospho-D-ribosyl)imidazole <=> 1-(5-Phospho-D-ribosyl)-5-amino-4-imidazolecarboxylate. Reaction R07405. No gene is listed for this step.
  Alternative to steps 6-7: Aminoimidazole ribotide <=> 1-(5-Phospho-D-ribosyl)-5-amino-4-imidazolecarboxylate. 1-(5-Phospho-D-ribosyl)-5-amino-4-imidazolecarboxylate <=> Aminoimidazole ribotide + CO2 (R04209, EC 4.1.1.21). Catalysed by phosphoribosylaminoimidazole carboxylase / phosphoribosylaminoimidazole-succinocarboxamide synthase: 118415422, 118417541.
(8) 1-(5-Phospho-D-ribosyl)-5-amino-4-imidazolecarboxylate <=> 1-(5'-Phosphoribosyl)-5-amino-4-(N-succinocarboxamide)-imidazole. ATP + 1-(5-Phospho-D-ribosyl)-5-amino-4-imidazolecarboxylate + L-Aspartate <=> ADP + Orthophosphate + 1-(5'-Phosphoribosyl)-5-amino-4-(N-succinocarboxamide)-imidazole (R04591, EC 6.3.2.6). Catalysed by phosphoribosylaminoimidazole carboxylase / phosphoribosylaminoimidazole-succinocarboxamide synthase: 118415422, 118417541.
(9) 1-(5'-Phosphoribosyl)-5-amino-4-(N-succinocarboxamide)-imidazole <=> 1-(5'-Phosphoribosyl)-5-amino-4-imidazolecarboxamide. 1-(5'-Phosphoribosyl)-5-amino-4-(N-succinocarboxamide)-imidazole <=> Fumarate + 1-(5'-Phosphoribosyl)-5-amino-4-imidazolecarboxamide (R04559, EC 4.3.2.2). Catalysed by adenylosuccinate lyase: 118429087.
(10) 1-(5'-Phosphoribosyl)-5-amino-4-imidazolecarboxamide => 1-(5'-Phosphoribosyl)-5-formamido-4-imidazolecarboxamide. 10-Formyltetrahydrofolate + 1-(5'-Phosphoribosyl)-5-amino-4-imidazolecarboxamide <=> Tetrahydrofolate + 1-(5'-Phosphoribosyl)-5-formamido-4-imidazolecarboxamide (R04560, EC 2.1.2.3). Catalysed by phosphoribosylaminoimidazolecarboxamide formyltransferase / IMP cyclohydrolase: 118430727.
(11) 1-(5'-Phosphoribosyl)-5-formamido-4-imidazolecarboxamide <=> IMP. IMP + H2O <=> 1-(5'-Phosphoribosyl)-5-formamido-4-imidazolecarboxamide (R01127, EC 3.5.4.10). Catalysed by phosphoribosylaminoimidazolecarboxamide formyltransferase / IMP cyclohydrolase: 118430727.

[Adenine ribonucleotide degradation, AMP => Urate (module M00958, complete in this genome)]
(1) AMP => IMP. AMP + H2O <=> IMP + Ammonia (R00181, EC 3.5.4.6). Catalysed by AMP deaminase: 118405574, 118424815.
(2) IMP => Inosine. IMP + H2O <=> Inosine + Orthophosphate (R01126, EC 3.1.3.5). Catalysed by 5'-nucleotidase: 118413021, 118417600, 118426906, 118427746, 118428235, 118429646; 5'-nucleotidase: 118403540, 118405085, 118408650, 118409993, 118411152, 118430864, 118423450.
(3) From the substrate of step 1: AMP => Adenosine. AMP + H2O <=> Adenosine + Orthophosphate (R00183, EC 3.1.3.5). Catalysed by 5'-nucleotidase: 118413021, 118417600, 118426906, 118427746, 118428235, 118429646; 5'-nucleotidase: 118403540, 118405085, 118408650, 118409993, 118411152, 118430864, 118423450.
(4) Adenosine => Inosine. Adenosine + H2O <=> Inosine + Ammonia (R01560, EC 3.5.4.4). Catalysed by adenosine deaminase: 118404667, 118423243; purine-nucleoside/S-methyl-5'-thioadenosine phosphorylase / adenosine deaminase: 118415719; adenosine deaminase CECR1: 118425705.
(5) Inosine <=> Hypoxanthine. Inosine + Orthophosphate <=> Hypoxanthine + alpha-D-Ribose 1-phosphate (R01863, EC 2.4.2.1). Catalysed by purine-nucleoside phosphorylase: 118418065, 118418716; purine-nucleoside/S-methyl-5'-thioadenosine phosphorylase / adenosine deaminase: 118415719.
(6) Hypoxanthine => Xanthine. Hypoxanthine + NAD+ + H2O <=> Xanthine + NADH + H+ (R01768, EC 1.17.1.4). Catalysed by xanthine dehydrogenase/oxidase: 118404231, 118416437, 118425672, 118425674, 118426141, 118422838. Alternatively: Hypoxanthine + Oxygen + H2O <=> Xanthine + Hydrogen peroxide (R01769, EC 1.17.3.2). Catalysed by xanthine dehydrogenase/oxidase: 118404231, 118416437, 118425672, 118425674, 118426141, 118422838.
(7) Xanthine => Urate. Xanthine + NAD+ + H2O <=> Urate + NADH + H+ (R02103, EC 1.17.1.4). Catalysed by xanthine dehydrogenase/oxidase: 118404231, 118416437, 118425672, 118425674, 118426141, 118422838. Alternatively: Xanthine + H2O + Oxygen <=> Urate + Hydrogen peroxide (R02107, EC 1.17.3.2). Catalysed by xanthine dehydrogenase/oxidase: 118404231, 118416437, 118425672, 118425674, 118426141, 118422838.

[Purine degradation, xanthine => urea (module M00546, complete in this genome)]
(1) Xanthine => Urate. Reaction R02103 (118404231, 118416437, 118425672, 118425674, 118426141, 118422838), as in step 7 of module M00958. Alternatively: Reaction R02107 (118404231, 118416437, 118425672, 118425674, 118426141, 118422838), as in step 7 of module M00958.
(2) Urate => 5-Hydroxyisourate. Urate + Oxygen + H2O <=> 5-Hydroxyisourate + Hydrogen peroxide (R02106, EC 1.7.3.3). Catalysed by urate oxidase: 118421545.
(3) 5-Hydroxyisourate => 5-Hydroxy-2-oxo-4-ureido-2,5-dihydro-1H-imidazole-5-carboxylate. 5-Hydroxyisourate + H2O <=> 5-Hydroxy-2-oxo-4-ureido-2,5-dihydro-1H-imidazole-5-carboxylate (R06601, EC 3.5.2.17). Catalysed by 5-hydroxyisourate hydrolase: 118419194.
(4) 5-Hydroxy-2-oxo-4-ureido-2,5-dihydro-1H-imidazole-5-carboxylate => (S)-Allantoin. 5-Hydroxy-2-oxo-4-ureido-2,5-dihydro-1H-imidazole-5-carboxylate <=> (S)-Allantoin + CO2 (R06604, EC 4.1.1.97). Catalysed by 2-oxo-4-hydroxy-4-carboxy-5-ureidoimidazoline decarboxylase: 118425424, 118416950, 118418955.
(5) (S)-Allantoin <=> Allantoate. (S)-Allantoin + H2O <=> Allantoate (R02425, EC 3.5.2.5). Catalysed by allantoinase: 118430696.
(6) Allantoate <=> Urea. Allantoate + H2O <=> (S)-Ureidoglycolate + Urea (R02422, EC 3.5.3.4). Catalysed by allantoicase: 118414808.

[Adenine ribonucleotide biosynthesis, IMP => ADP,ATP (module M00049, complete in this genome)]
(1) IMP => N6-(1,2-Dicarboxyethyl)-AMP. GTP + IMP + L-Aspartate <=> GDP + Orthophosphate + N6-(1,2-Dicarboxyethyl)-AMP (R01135, EC 6.3.4.4). Catalysed by adenylosuccinate synthase: 118411471.
(2) N6-(1,2-Dicarboxyethyl)-AMP => AMP. N6-(1,2-Dicarboxyethyl)-AMP <=> Fumarate + AMP (R01083, EC 4.3.2.2). Catalysed by adenylosuccinate lyase: 118429087.
(3) AMP <=> ADP. ATP + AMP <=> 2 ADP (R00127, EC 2.7.4.3). Catalysed by adenylate kinase: 118404598, 118418919, 118420470; adenylate kinase: 118410217; adenylate/nucleoside-diphosphate kinase: 118422377. Alternatively: Nucleoside triphosphate + AMP <=> NDP + ADP (R00333, EC 2.7.4.10). Catalysed by nucleoside-triphosphate--adenylate kinase: 118431882.
(4) ADP <=> ATP. ATP + NDP <=> ADP + Nucleoside triphosphate (R00331, EC 2.7.4.6). Catalysed by nucleoside-diphosphate kinase: 118407475, 118427446, 118418782; adenylate/nucleoside-diphosphate kinase: 118422377.

[Guanine ribonucleotide biosynthesis, IMP => GDP,GTP (module M00050, complete in this genome)]
(1) IMP => Xanthosine 5'-phosphate. IMP + NAD+ + H2O <=> Xanthosine 5'-phosphate + NADH + H+ (R01130, EC 1.1.1.205). Catalysed by IMP dehydrogenase: 118415340.
(2) Xanthosine 5'-phosphate => GMP. ATP + Xanthosine 5'-phosphate + Ammonia <=> AMP + Diphosphate + GMP (R01230, EC 6.3.5.2). Catalysed by GMP synthase (glutamine-hydrolysing): 118413448. Alternatively: ATP + Xanthosine 5'-phosphate + L-Glutamine + H2O <=> AMP + Diphosphate + GMP + L-Glutamate (R01231, EC 6.3.5.2). Catalysed by GMP synthase (glutamine-hydrolysing): 118413448.
(3) GMP <=> GDP. ATP + GMP <=> ADP + GDP (R00332, EC 2.7.4.8). Catalysed by guanylate kinase: 118405844.
(4) GDP <=> GTP. ATP + GDP <=> ADP + GTP (R00330, EC 2.7.4.6). Catalysed by nucleoside-diphosphate kinase: 118407475, 118427446, 118418782; adenylate/nucleoside-diphosphate kinase: 118422377.

[Guanine ribonucleotide degradation, GMP => Urate (module M00959, complete in this genome)]
(1) GMP => Guanosine. GMP + H2O <=> Guanosine + Orthophosphate (R01227, EC 3.1.3.5). Catalysed by 5'-nucleotidase: 118413021, 118417600, 118426906, 118427746, 118428235, 118429646; 5'-nucleotidase: 118403540, 118405085, 118408650, 118409993, 118411152, 118430864, 118423450.
(2) Guanosine <=> Guanine. Guanosine + Orthophosphate <=> Guanine + alpha-D-Ribose 1-phosphate (R02147, EC 2.4.2.1). Catalysed by purine-nucleoside phosphorylase: 118418065, 118418716; purine-nucleoside/S-methyl-5'-thioadenosine phosphorylase / adenosine deaminase: 118415719.
(3) Guanine => Xanthine. Guanine + H2O <=> Xanthine + Ammonia (R01676, EC 3.5.4.3). Catalysed by guanine deaminase: 118411377.
(4) Xanthine => Urate. Reaction R02103 (118404231, 118416437, 118425672, 118425674, 118426141, 118422838), as in step 7 of module M00958. Alternatively: Reaction R02107 (118404231, 118416437, 118425672, 118425674, 118426141, 118422838), as in step 7 of module M00958.

[Deoxyribonucleotide biosynthesis, ADP/GDP/CDP/UDP => dATP/dGTP/dCTP/dUTP (module M00053, complete in this genome)]
(1) ADP => dADP. dADP + Thioredoxin disulfide + H2O <=> Thioredoxin + ADP (R02017, EC 1.17.4.1). Catalysed by ribonucleoside-diphosphate reductase subunit M1: 118419424; ribonucleoside-diphosphate reductase subunit M2: 118403887, 118413425, 118407631, 118408543, 118408546, 118409123, 118409124, 118410080, 118411415, 118424713, 118425643, 118426150, 118426915, 118418062, 118427594, 118419607, 118428224, 118420137, 118429451, 118422796, 118422797, 118423321, 118432202.
(2) dADP <=> dATP. ATP + dADP <=> ADP + dATP (R01137, EC 2.7.4.6). Catalysed by nucleoside-diphosphate kinase: 118407475, 118427446, 118418782; adenylate/nucleoside-diphosphate kinase: 118422377.
(3) New starting compound: GDP => dGDP. dGDP + Thioredoxin disulfide + H2O <=> GDP + Thioredoxin (R02019, EC 1.17.4.1). Catalysed by ribonucleoside-diphosphate reductase subunit M1: 118419424; ribonucleoside-diphosphate reductase subunit M2: 118403887, 118413425, 118407631, 118408543, 118408546, 118409123, 118409124, 118410080, 118411415, 118424713, 118425643, 118426150, 118426915, 118418062, 118427594, 118419607, 118428224, 118420137, 118429451, 118422796, 118422797, 118423321, 118432202.
(4) dGDP <=> dGTP. ATP + dGDP <=> ADP + dGTP (R01857, EC 2.7.4.6). Catalysed by nucleoside-diphosphate kinase: 118407475, 118427446, 118418782; adenylate/nucleoside-diphosphate kinase: 118422377.
(5) New starting compound: CDP => dCDP. dCDP + Thioredoxin disulfide + H2O <=> Thioredoxin + CDP (R02024, EC 1.17.4.1). Catalysed by ribonucleoside-diphosphate reductase subunit M1: 118419424; ribonucleoside-diphosphate reductase subunit M2: 118403887, 118413425, 118407631, 118408543, 118408546, 118409123, 118409124, 118410080, 118411415, 118424713, 118425643, 118426150, 118426915, 118418062, 118427594, 118419607, 118428224, 118420137, 118429451, 118422796, 118422797, 118423321, 118432202.
(6) dCDP => dCTP. ATP + dCDP <=> ADP + dCTP (R02326, EC 2.7.4.6). Catalysed by nucleoside-diphosphate kinase: 118407475, 118427446, 118418782; adenylate/nucleoside-diphosphate kinase: 118422377.
(7) New starting compound: UDP => dUDP. dUDP + Thioredoxin disulfide + H2O <=> Thioredoxin + UDP (R02018, EC 1.17.4.1). Catalysed by ribonucleoside-diphosphate reductase subunit M1: 118419424; ribonucleoside-diphosphate reductase subunit M2: 118403887, 118413425, 118407631, 118408543, 118408546, 118409123, 118409124, 118410080, 118411415, 118424713, 118425643, 118426150, 118426915, 118418062, 118427594, 118419607, 118428224, 118420137, 118429451, 118422796, 118422797, 118423321, 118432202.
(8) dUDP => dUTP. ATP + dUDP <=> ADP + dUTP (R02331, EC 2.7.4.6). Catalysed by nucleoside-diphosphate kinase: 118407475, 118427446, 118418782; adenylate/nucleoside-diphosphate kinase: 118422377.

[Further reactions]
  D-Ribose 5-phosphate => 5-Phospho-alpha-D-ribose 1-diphosphate. ATP + D-Ribose 5-phosphate <=> AMP + 5-Phospho-alpha-D-ribose 1-diphosphate (R01049, EC 2.7.6.1). Catalysed by ribose-phosphate pyrophosphokinase: 118418997.
  1-(5'-Phosphoribosyl)-5-amino-4-imidazolecarboxamide <=> 5-Amino-4-imidazolecarboxyamide. 1-(5'-Phosphoribosyl)-5-amino-4-imidazolecarboxamide + Diphosphate <=> 5-Amino-4-imidazolecarboxyamide + 5-Phospho-alpha-D-ribose 1-diphosphate (R04378, EC 2.4.2.7). Catalysed by adenine phosphoribosyltransferase: 118408873, 118411462.
  Hypoxanthine => IMP. IMP + Diphosphate <=> Hypoxanthine + 5-Phospho-alpha-D-ribose 1-diphosphate (R01132, EC 2.4.2.8). Catalysed by hypoxanthine phosphoribosyltransferase: 118417367.
  Adenine <=> Deoxyadenosine. Deoxyadenosine + Orthophosphate <=> Adenine + 2-Deoxy-D-ribose 1-phosphate (R02557, EC 2.4.2.1). Catalysed by purine-nucleoside phosphorylase: 118418065, 118418716.
  Deoxyadenosine => dAMP. ATP + Deoxyadenosine <=> ADP + dAMP (R02089, EC 2.7.1.76). Catalysed by deoxycitidine/deoxyadenosine/deoxyguanosine kinase: 118411425.
  dAMP <=> dADP. ATP + dAMP <=> ADP + dADP (R01547, EC 2.7.4.3). Catalysed by adenylate kinase: 118404598, 118418919, 118420470; adenylate kinase: 118410217; adenylate/nucleoside-diphosphate kinase: 118422377.
  dAMP <=> Deoxyadenosine. dAMP + H2O <=> Deoxyadenosine + Orthophosphate (R02088, EC 3.1.3.5, 3.1.3.89). Catalysed by 5'-nucleotidase: 118413021, 118417600, 118426906, 118427746, 118428235, 118429646; 5'-deoxynucleotidase: 118404230; 5'-nucleotidase: 118403540, 118405085, 118408650, 118409993, 118411152, 118430864, 118423450.
  Deoxyadenosine => Deoxyinosine. Deoxyadenosine + H2O <=> Deoxyinosine + Ammonia (R02556, EC 3.5.4.4). Catalysed by adenosine deaminase: 118404667, 118423243; adenosine deaminase CECR1: 118425705.
  Deoxyinosine <=> Hypoxanthine. Deoxyinosine + Orthophosphate <=> Hypoxanthine + 2-Deoxy-D-ribose 1-phosphate (R02748, EC 2.4.2.1). Catalysed by purine-nucleoside phosphorylase: 118418065, 118418716.
  Adenine => 8-Hydroxyadenine. Adenine + NAD+ + H2O <=> 8-Hydroxyadenine + NADH + H+ (R12987, EC 1.17.1.4). Catalysed by xanthine dehydrogenase/oxidase: 118404231, 118416437, 118425672, 118425674, 118426141, 118422838.
  8-Hydroxyadenine => 2,8-Dihydroxyadenine. 8-Hydroxyadenine + NAD+ + H2O <=> 2,8-Dihydroxyadenine + NADH + H+ (R12988, EC 1.17.1.4). Catalysed by xanthine dehydrogenase/oxidase: 118404231, 118416437, 118425672, 118425674, 118426141, 118422838.
  8-Hydroxyadenine => 2,8-Dihydroxyadenine. 8-Hydroxyadenine + H2O + Oxygen <=> 2,8-Dihydroxyadenine + Hydrogen peroxide (R12990, EC 1.17.3.2). Catalysed by xanthine dehydrogenase/oxidase: 118404231, 118416437, 118425672, 118425674, 118426141, 118422838.
  Adenine => 8-Hydroxyadenine. Adenine + H2O + Oxygen <=> 8-Hydroxyadenine + Hydrogen peroxide (R12989, EC 1.17.3.2). Catalysed by xanthine dehydrogenase/oxidase: 118404231, 118416437, 118425672, 118425674, 118426141, 118422838.
  AMP <=> Adenine. AMP + Diphosphate <=> Adenine + 5-Phospho-alpha-D-ribose 1-diphosphate (R00190, EC 2.4.2.7). Catalysed by adenine phosphoribosyltransferase: 118408873, 118411462.
  Adenosine <=> AMP. ATP + Adenosine <=> ADP + AMP (R00185, EC 2.7.1.20). Catalysed by adenosine kinase: 118410954.
  Adenosine <=> Adenine. Adenosine + Orthophosphate <=> Adenine + alpha-D-Ribose 1-phosphate (R01561, EC 2.4.2.1). Catalysed by purine-nucleoside phosphorylase: 118418065, 118418716; purine-nucleoside/S-methyl-5'-thioadenosine phosphorylase / adenosine deaminase: 118415719.
  Xanthine => Xanthosine 5'-phosphate. Xanthosine 5'-phosphate + Diphosphate <=> Xanthine + 5-Phospho-alpha-D-ribose 1-diphosphate (R02142, EC 2.4.2.8). Catalysed by hypoxanthine phosphoribosyltransferase: 118417367.
  Xanthosine 5'-phosphate => Xanthosine. Xanthosine 5'-phosphate + H2O <=> Xanthosine + Orthophosphate (R02719, EC 3.1.3.5). Catalysed by 5'-nucleotidase: 118413021, 118417600, 118426906, 118427746, 118428235, 118429646; 5'-nucleotidase: 118403540, 118405085, 118408650, 118409993, 118411152, 118430864, 118423450.
  Xanthosine <=> Xanthine. Xanthosine + Orthophosphate <=> Xanthine + alpha-D-Ribose 1-phosphate (R02297, EC 2.4.2.1). Catalysed by purine-nucleoside phosphorylase: 118418065, 118418716.
  Urea => HCO3- + Ammonia. Urea + 2 H2O <=> HCO3- + 2 Ammonia (R13420, EC 3.5.1.5). Catalysed by urease: 118430465.
  ADP => AMP. ADP + H2O <=> AMP + Orthophosphate (R00122, EC 3.6.1.5). Catalysed by apyrase: 118413866.
  P1,P4-Bis(5'-adenosyl)tetraphosphate => ATP. P1,P4-Bis(5'-adenosyl)tetraphosphate + H2O <=> ATP + AMP (R00184, EC 3.6.1.17). Catalysed by bis(5'-nucleosidyl)-tetraphosphatase: 118410414.
  ATP => ADP. ATP + H2O <=> ADP + Orthophosphate (R00086, EC 3.6.1.15, 3.6.1.5). Catalysed by apyrase: 118413866; nucleoside-triphosphatase: 118425250.
  ATP => AMP. ATP + H2O <=> AMP + Diphosphate (R00087, EC 3.6.1.9). Catalysed by ectonucleotide pyrophosphatase/phosphodiesterase family member 1/3: 118413328, 118410112.
  ATP => 3',5'-Cyclic AMP. ATP <=> 3',5'-Cyclic AMP + Diphosphate (R00089, EC 4.6.1.1). Catalysed by adenylate cyclase 2: 118417332; adenylate cyclase 3: 118404575; adenylate cyclase 5: 118425098; adenylate cyclase 8: 118405038; adenylate cyclase 9: 118419128; adenylate cyclase 10: 118420511.
  3',5'-Cyclic AMP => AMP. 3',5'-Cyclic AMP + H2O <=> AMP (R00191, EC 3.1.4.17, 3.1.4.53). Catalysed by cAMP-specific phosphodiesterase 4: 118431375; dual 3',5'-cyclic-AMP and -GMP phosphodiesterase 11: 118403259, 118411303; calcium/calmodulin-dependent 3',5'-cyclic nucleotide phosphodiesterase: 118405728, 118405775; cGMP-dependent 3',5'-cyclic phosphodiesterase: 118419150; high affinity cAMP-specific 3',5'-cyclic phosphodiesterase 7: 118409604; high affinity cAMP-specific and IBMX-insensitive 3',5'-cyclic phosphodiesterase 8: 118405865; cAMP and cAMP-inhibited cGMP 3',5'-cyclic phosphodiesterase 10: 118410458; cGMP-inhibited 3',5'-cyclic phosphodiesterase A: 118406636.
  GMP => IMP. IMP + Ammonia + NADP+ <=> GMP + NADPH + H+ (R01134, EC 1.7.1.7). Catalysed by GMP reductase: 118411533.
  Guanine => GMP. GMP + Diphosphate <=> Guanine + 5-Phospho-alpha-D-ribose 1-diphosphate (R01229, EC 2.4.2.8). Catalysed by hypoxanthine phosphoribosyltransferase: 118417367.
  GDP => GMP. GDP + H2O <=> GMP + Orthophosphate (R00328, EC 3.6.1.5, 3.6.1.6). Catalysed by apyrase: 118413866; ectonucleoside triphosphate diphosphohydrolase 5/6: 118425776; soluble calcium-activated nucleotidase 1: 118428743; ectonucleoside triphosphate diphosphohydrolase 4: 118413090.
  dGTP => dGMP. dGTP + H2O <=> dGMP + Diphosphate (R01855, EC 3.6.1.-). Catalysed by XTP/dITP diphosphohydrolase: 118421903.
  dGMP <=> Deoxyguanosine. dGMP + H2O <=> Deoxyguanosine + Orthophosphate (R01968, EC 3.1.3.5, 3.1.3.89). Catalysed by 5'-nucleotidase: 118413021, 118417600, 118426906, 118427746, 118428235, 118429646; 5'-deoxynucleotidase: 118404230; 5'-nucleotidase: 118403540, 118405085, 118408650, 118409993, 118411152, 118430864, 118423450.
  Deoxyguanosine <=> dGMP. ATP + Deoxyguanosine <=> ADP + dGMP (R01967, EC 2.7.1.113). Catalysed by deoxycitidine/deoxyadenosine/deoxyguanosine kinase: 118411425.
  dGMP <=> dGDP. ATP + dGMP <=> ADP + dGDP (R02090, EC 2.7.4.8). Catalysed by guanylate kinase: 118405844.
  N6-Succino-2-amino-2'-deoxyadenylate => dZMP. N6-Succino-2-amino-2'-deoxyadenylate <=> dZMP + Fumarate (R12851, EC 4.3.2.2). Catalysed by adenylosuccinate lyase: 118429087.
  dZMP => dZDP. dZMP + ATP <=> dZDP + ADP (R12852, EC 2.7.4.8). Catalysed by guanylate kinase: 118405844.
  dZDP => dZTP. dZDP + ATP <=> dZTP + ADP (R12853, EC 2.7.4.6). Catalysed by nucleoside-diphosphate kinase: 118407475, 118427446, 118418782.
  Deoxyguanosine <=> Guanine. Deoxyguanosine + Orthophosphate <=> Guanine + 2-Deoxy-D-ribose 1-phosphate (R01969, EC 2.4.2.1). Catalysed by purine-nucleoside phosphorylase: 118418065, 118418716.
  GTP => GDP. GTP + H2O <=> GDP + Orthophosphate (R00335, EC 3.6.1.5). Catalysed by apyrase: 118413866.
  GTP => GMP. GTP + H2O <=> GMP + Diphosphate (R00426, EC 3.6.1.9). Catalysed by ectonucleotide pyrophosphatase/phosphodiesterase family member 1/3: 118413328, 118410112.
  Guanosine 3',5'-bis(diphosphate) <=> GDP. Guanosine 3',5'-bis(diphosphate) + H2O <=> GDP + Diphosphate (R00336, EC 3.1.7.2). Catalysed by guanosine-3',5'-bis(diphosphate) 3'-pyrophosphohydrolase: 118412510.
  GTP => 3',5'-Cyclic GMP. GTP <=> 3',5'-Cyclic GMP + Diphosphate (R00434, EC 4.6.1.1, 4.6.1.2). Catalysed by guanylate cyclase, other: 118413909, 118413993, 118412947, 118412948, 118413438, 118419749, 118429436; adenylate cyclase 2: 118417332; adenylate cyclase 3: 118404575; adenylate cyclase 5: 118425098; adenylate cyclase 8: 118405038; adenylate cyclase 9: 118419128; adenylate cyclase 10: 118420511; guanylate cyclase soluble subunit alpha: 118419466; guanylate cyclase soluble subunit beta: 118426974, 118419398, 118419467, 118428246; guanylate cyclase 2F: 118417845, 118428161; atrial natriuretic peptide receptor 1: 118413765, 118413806, 118414540, 118412279, 118405763, 118408855, 118426979, 118427522; atrial natriuretic peptide receptor 2: 118432137.
  3',5'-Cyclic GMP => GMP. 3',5'-Cyclic GMP + H2O <=> GMP (R01234, EC 3.1.4.17, 3.1.4.35). Catalysed by dual 3',5'-cyclic-AMP and -GMP phosphodiesterase 11: 118403259, 118411303; calcium/calmodulin-dependent 3',5'-cyclic nucleotide phosphodiesterase: 118405728, 118405775; retinal rod rhodopsin-sensitive cGMP 3',5'-cyclic phosphodiesterase subunit delta: 118430391; high affinity cGMP-specific 3',5'-cyclic phosphodiesterase 9: 118407563, 118431077; cGMP-specific 3',5'-cyclic phosphodiesterase, invertebrate: 118408926; cGMP-dependent 3',5'-cyclic phosphodiesterase: 118419150; cAMP and cAMP-inhibited cGMP 3',5'-cyclic phosphodiesterase 10: 118410458; cGMP-inhibited 3',5'-cyclic phosphodiesterase A: 118406636.
  GTP => P1,P4-Bis(5'-guanosyl) tetraphosphate. P1,P4-Bis(5'-guanosyl) tetraphosphate + H2O <=> GTP + GMP (R01232, EC 3.6.1.17). Catalysed by bis(5'-nucleosidyl)-tetraphosphatase: 118410414.
  P1,P3-Bis(5'-adenosyl) triphosphate => ADP. P1,P3-Bis(5'-adenosyl) triphosphate + H2O <=> ADP + AMP (R00187, EC 3.6.1.29). Catalysed by bis(5'-adenosyl)-triphosphatase: 118415893, 118416866.
  ITP => IDP. ITP + H2O <=> IDP + Orthophosphate (R00719, EC 3.6.1.5). Catalysed by apyrase: 118413866.
  IDP <=> ITP. ATP + IDP <=> ADP + ITP (R00722, EC 2.7.4.6). Catalysed by nucleoside-diphosphate kinase: 118407475, 118427446, 118418782; adenylate/nucleoside-diphosphate kinase: 118422377.
  ITP => IMP. ITP + H2O <=> IMP + Diphosphate (R00720, EC 3.6.1.66). Catalysed by XTP/dITP diphosphohydrolase: 118421903.
  IDP => IMP. IDP + H2O <=> IMP + Orthophosphate (R00961, EC 3.6.1.5, 3.6.1.6, 3.6.1.64). Catalysed by apyrase: 118413866; ectonucleoside triphosphate diphosphohydrolase 5/6: 118425776; soluble calcium-activated nucleotidase 1: 118428743; ectonucleoside triphosphate diphosphohydrolase 4: 118413090; U8 snoRNA-decapping enzyme: 118416522.
  ADP-ribose => D-Ribose 5-phosphate. ADP-ribose + H2O <=> AMP + D-Ribose 5-phosphate (R01054, EC 3.6.1.13, 3.6.1.53). Catalysed by manganese-dependent ADP-ribose/CDP-alcohol diphosphatase: 118429669; ADP-ribose diphosphatase / 8-oxo-dGDP phosphatase / ADP-D-ribose pyrophosphorylase: 118415934; ADP-ribose diphosphatase: 118426543, 118421997.
  alpha-D-Ribose 1-phosphate <=> D-Ribose 5-phosphate (R01057, EC 5.4.2.2, 5.4.2.7). Catalysed by phosphoglucomutase: 118431295; phosphoglucomutase / phosphopentomutase: 118419770.
  P1,P4-Bis(5'-xanthosyl) tetraphosphate => XTP. P1,P4-Bis(5'-xanthosyl) tetraphosphate + H2O <=> XTP + Xanthosine 5'-phosphate (R02805, EC 3.6.1.17). Catalysed by bis(5'-nucleosidyl)-tetraphosphatase: 118410414.
  XTP => Xanthosine 5'-phosphate. XTP + H2O <=> Xanthosine 5'-phosphate + Diphosphate (R02720, EC 3.6.1.66). Catalysed by XTP/dITP diphosphohydrolase: 118421903.
  dIDP <=> dITP. ATP + dIDP <=> ADP + dITP (R03530, EC 2.7.4.6). Catalysed by nucleoside-diphosphate kinase: 118407475, 118427446, 118418782; adenylate/nucleoside-diphosphate kinase: 118422377.
  dITP => 2'-Deoxyinosine 5'-phosphate. dITP + H2O <=> 2'-Deoxyinosine 5'-phosphate + Diphosphate (R03531, EC 3.6.1.66). Catalysed by XTP/dITP diphosphohydrolase: 118421903.
  dIDP => 2'-Deoxyinosine 5'-phosphate. dIDP + H2O <=> 2'-Deoxyinosine 5'-phosphate + Orthophosphate (R10235, EC 3.6.1.64). Catalysed by U8 snoRNA-decapping enzyme: 118416522.
  Sulfate => Adenylyl sulfate. ATP + Sulfate <=> Diphosphate + Adenylyl sulfate (R00529, EC 2.7.7.4). Catalysed by 3'-phosphoadenosine 5'-phosphosulfate synthase: 118412035.
  Adenylyl sulfate => 3'-Phosphoadenylyl sulfate. ATP + Adenylyl sulfate <=> ADP + 3'-Phosphoadenylyl sulfate (R00509, EC 2.7.1.25). Catalysed by 3'-phosphoadenosine 5'-phosphosulfate synthase: 118412035.

[Modules complete in this genome]
  De novo purine biosynthesis, PRPP + glutamine => IMP (M00048)
  Adenine ribonucleotide biosynthesis, IMP => ADP,ATP (M00049)
  Guanine ribonucleotide biosynthesis, IMP => GDP,GTP (M00050)
  Deoxyribonucleotide biosynthesis, ADP/GDP/CDP/UDP => dATP/dGTP/dCTP/dUTP (M00053)
  PRPP biosynthesis, ribose-5P => PRPP (M00005)
  Purine degradation, xanthine => urea (M00546)
  Guanine ribonucleotide degradation, GMP => Urate (M00959)
  Adenine ribonucleotide degradation, AMP => Urate (M00958)
